Organism: Zea mays CML228
Source: MaizeGDB_E2P2_CML228 E2P2 pathway table (computationally predicted pathway/genome database)

Reaction steps:
1. a triacyl-sn-glycerol + H2O => a 1,2-diacyl-sn-glycerol + a fatty acid + H+ (EC 3.1.1.34, 3.1.1.3)
   no enzyme is linked to this step in the database
2. a 1,2-diacyl-sn-glycerol + H2O => a 2-acylglycerol + a fatty acid + H+ (EC 3.1.1.116, 3.1.1.79, 3.1.1.34)
   no enzyme is linked to this step in the database
3. a 2-acylglycerol + H2O => glycerol + a fatty acid + H+ (EC 3.1.1.23, 3.1.1.79)
   enzyme: acylglycerol lipase, encoded by Zm00022ab017370, Zm00022ab028740, Zm00022ab055850, Zm00022ab110500, Zm00022ab121900, Zm00022ab133350, Zm00022ab156690, Zm00022ab159910, Zm00022ab218490, Zm00022ab317600, Zm00022ab333130, Zm00022ab361810, Zm00022ab362710, Zm00022ab452690

Genes (14): Zm00022ab017370, Zm00022ab028740, Zm00022ab055850, Zm00022ab110500, Zm00022ab121900, Zm00022ab133350, Zm00022ab156690, Zm00022ab159910, Zm00022ab218490, Zm00022ab317600, Zm00022ab333130, Zm00022ab361810, Zm00022ab362710, Zm00022ab452690

Pathway name: triacylglycerol degradation

Identifier: LIPAS-PWY
Synonyms: triacylglyceride degradation; triacylglycerol hydrolysis; lipolysis
Pathway class: Fatty Acid and Lipid Degradation
Linked pathways: a 1-monoglyceride -> monoacylglycerol metabolism; a triglyceride -> diacylglycerol and triacylglycerol biosynthesis
Evidence in the reference record: computational

Summary (from the reference record of this pathway):
Triacylglycerol (TAG) degradation is critical to many plants for which lipids rather than carbohydrates are the major seed storage reserves. The breakdown of the seed storage lipid provides carbon skeletons and energy that can drive postgerminative plant growth before the plant root system and photosynthetic capacity are fully established. TAG degradation occurs in the seed oil body where TAG is deposited and stored. The liberated free fatty acids are transported to glyoxysomes where they are converted to acetyl-CoAs via the beta oxidation pathway (fatty acid β-oxidation II (peroxisome)). The acetyl-CoAs are eventually converted to carbohydrates via glyoxylate cycle (superpathway of glyoxylate cycle and fatty acid degradation). It is generally thought that the hydrolytic attack of TAG primarily occurs at the sn-1 or sn-3 positions but not the sn-2 position. Sn-2 monoacylglycerols are naturally racemized to sn-1 monoacylglycerols to be completely hydrolyzed by monoacylglycerol lipases (pg255 in). Despite the importance of the pathway for plants, there is still not much known about the plant enzymes and genes of the pathway, especially di- and mono-acylglycerol lipases. To date, only an Arabidopsis triacylglycerol lipase has been biochemically and genetically proven to play a role in the breakdown of seed storage TAG during seed germination.
